L-valine biosynthesis in Bythopirellula goksoeyrii

Class: Amino-acid biosynthesis. Proteins placed by automatic annotation (unreviewed entries).

Sub-pathway: L-valine from pyruvate
Step 1 of 4: acetolactate synthase (EC 2.2.1.6). Genes: ilvB1 (Pr1d_52270, A0A5B9QIQ0), ilvH (Pr1d_52380, A0A5B9QJX9)
  2 pyruvate + H(+) = (2S)-2-acetolactate + CO2 [RHEA:25249]
Step 2 of 4: ketol-acid reductoisomerase (NADP(+)) (EC 1.1.1.86); ketol-acid reductoisomerase [NAD(P)(+)] (EC 1.1.1.383). Genes: ilvC (Pr1d_52370, A0A5B9QIQ8)
  (2R)-2,3-dihydroxy-3-methylbutanoate + NADP(+) = (2S)-2-acetolactate + NADPH + H(+) [RHEA:22068]
  (2R,3R)-2,3-dihydroxy-3-methylpentanoate + NADP(+) = (S)-2-ethyl-2-hydroxy-3-oxobutanoate + NADPH + H(+) [RHEA:13493]
Step 3 of 4: dihydroxy-acid dehydratase (EC 4.2.1.9). Genes: ilvD_1 (Pr1d_03940, A0A5B9QFU1)
  (2R,3R)-2,3-dihydroxy-3-methylpentanoate = (S)-3-methyl-2-oxopentanoate + H2O [RHEA:27694]
  (2R)-2,3-dihydroxy-3-methylbutanoate = 3-methyl-2-oxobutanoate + H2O [RHEA:24809]
Step 4 of 4: branched-chain-amino-acid transaminase (EC 2.6.1.42). Genes: ilvE_2 (Pr1d_21940, A0A5B9QD84)
  L-leucine + 2-oxoglutarate = 4-methyl-2-oxopentanoate + L-glutamate [RHEA:18321]
  L-isoleucine + 2-oxoglutarate = (S)-3-methyl-2-oxopentanoate + L-glutamate [RHEA:24801]
  L-valine + 2-oxoglutarate = 3-methyl-2-oxobutanoate + L-glutamate [RHEA:24813]
